AGORA2 Eggerthella lenta 11C: Transport, extracellular
Organism: Eggerthella lenta 11C
109 reactions and 132 genes.

reaction | equation | compartment | EC | gene rule | PMID
2-Oxobutanoate transport via proton symport, reversible | 2-Oxobutanoate [extracellular space] + H+ [extracellular space] <-> 2-Oxobutanoate [cytosol] + H+ [cytosol] | several | - | - | -
acetate transporter | Acetate [extracellular space] <-> Acetate [cytosol] | several | - | - | -
Adenosine Transport Cnt3 | Adenosine [extracellular space] + H+ [extracellular space] <-> Adenosine [cytosol] + H+ [cytosol] | several | - | - | -
Adenosylcobalamin transport via ABC system | Adenosylcobalamin [extracellular space] + ATP [cytosol] + H2O [cytosol] -> Adenosylcobalamin [cytosol] + ADP [cytosol] + H+ [cytosol] + phosphate [cytosol] | several | - | (Eggerthella_lenta_11C.CDS.2283 or Eggerthella_lenta_11C.CDS.2283_CDS) and unknown genes | -
L-alanyl-L-aspartate transport via ABC system | L-alanyl-L-aspartate [extracellular space] + ATP [cytosol] + H2O [cytosol] -> ADP [cytosol] + L-alanyl-L-aspartate [cytosol] + H+ [cytosol] + phosphate [cytosol] | several | - | (Eggerthella_lenta_11C.CDS.1386 or Eggerthella_lenta_11C.CDS.1869 or Eggerthella_lenta_11C.CDS.1869_CDS or Eggerthella_lenta_11C.CDS.1386_CDS) or (Eggerthella_lenta_11C.CDS.1871_CDS or Eggerthella_lenta_11C.CDS.1871) or (Eggerthella_lenta_11C.CDS.1870_CDS or Eggerthella_lenta_11C.CDS.1870) or (Eggerthella_lenta_11C.CDS.2594 or Eggerthella_lenta_11C.CDS.2594_CDS) or (Eggerthella_lenta_11C.CDS.1873 or Eggerthella_lenta_11C.CDS.1873_CDS) | -
L-alanyl-L-glutamine transport via ABC system | L-alanyl-L-glutamine [extracellular space] + ATP [cytosol] + H2O [cytosol] -> ADP [cytosol] + L-alanyl-L-glutamine [cytosol] + H+ [cytosol] + phosphate [cytosol] | several | - | (Eggerthella_lenta_11C.CDS.1386 or Eggerthella_lenta_11C.CDS.1869 or Eggerthella_lenta_11C.CDS.1869_CDS or Eggerthella_lenta_11C.CDS.1386_CDS) or (Eggerthella_lenta_11C.CDS.1871 or Eggerthella_lenta_11C.CDS.1871_CDS) or (Eggerthella_lenta_11C.CDS.1870 or Eggerthella_lenta_11C.CDS.1870_CDS) or (Eggerthella_lenta_11C.CDS.2594_CDS or Eggerthella_lenta_11C.CDS.2594) or (Eggerthella_lenta_11C.CDS.1873 or Eggerthella_lenta_11C.CDS.1873_CDS) | -
L-alanyl-L-glutamate transport via ABC system | L-alanyl-L-glutamate [extracellular space] + ATP [cytosol] + H2O [cytosol] -> ADP [cytosol] + L-alanyl-L-glutamate [cytosol] + H+ [cytosol] + phosphate [cytosol] | several | - | (Eggerthella_lenta_11C.CDS.1386_CDS or Eggerthella_lenta_11C.CDS.1869_CDS or Eggerthella_lenta_11C.CDS.1869 or Eggerthella_lenta_11C.CDS.1386) or (Eggerthella_lenta_11C.CDS.1871_CDS or Eggerthella_lenta_11C.CDS.1871) or (Eggerthella_lenta_11C.CDS.1870_CDS or Eggerthella_lenta_11C.CDS.1870) or (Eggerthella_lenta_11C.CDS.2594_CDS or Eggerthella_lenta_11C.CDS.2594) or (Eggerthella_lenta_11C.CDS.1873 or Eggerthella_lenta_11C.CDS.1873_CDS) | -
L-alanylglycine transport via ABC system | L-alanylglycine [extracellular space] + ATP [cytosol] + H2O [cytosol] -> ADP [cytosol] + L-alanylglycine [cytosol] + H+ [cytosol] + phosphate [cytosol] | several | - | (Eggerthella_lenta_11C.CDS.1869 or Eggerthella_lenta_11C.CDS.1386 or Eggerthella_lenta_11C.CDS.1869_CDS or Eggerthella_lenta_11C.CDS.1386_CDS) or (Eggerthella_lenta_11C.CDS.1871 or Eggerthella_lenta_11C.CDS.1871_CDS) or (Eggerthella_lenta_11C.CDS.1870 or Eggerthella_lenta_11C.CDS.1870_CDS) or (Eggerthella_lenta_11C.CDS.2594_CDS or Eggerthella_lenta_11C.CDS.2594) or (Eggerthella_lenta_11C.CDS.1873 or Eggerthella_lenta_11C.CDS.1873_CDS) | -
L-alanyl-L-histidine transport via ABC system | L-alanyl-L-histidine [extracellular space] + ATP [cytosol] + H2O [cytosol] -> ADP [cytosol] + L-alanyl-L-histidine [cytosol] + H+ [cytosol] + phosphate [cytosol] | several | - | (Eggerthella_lenta_11C.CDS.1386_CDS or Eggerthella_lenta_11C.CDS.1869 or Eggerthella_lenta_11C.CDS.1386 or Eggerthella_lenta_11C.CDS.1869_CDS) or (Eggerthella_lenta_11C.CDS.1871 or Eggerthella_lenta_11C.CDS.1871_CDS) or (Eggerthella_lenta_11C.CDS.1870 or Eggerthella_lenta_11C.CDS.1870_CDS) or (Eggerthella_lenta_11C.CDS.2594 or Eggerthella_lenta_11C.CDS.2594_CDS) or (Eggerthella_lenta_11C.CDS.1873 or Eggerthella_lenta_11C.CDS.1873_CDS) | -
L-alanyl-L-leucine transport via ABC system | L-alanyl-L-leucine [extracellular space] + ATP [cytosol] + H2O [cytosol] -> ADP [cytosol] + L-alanyl-L-leucine [cytosol] + H+ [cytosol] + phosphate [cytosol] | several | - | (Eggerthella_lenta_11C.CDS.1386_CDS or Eggerthella_lenta_11C.CDS.1869_CDS or Eggerthella_lenta_11C.CDS.1386 or Eggerthella_lenta_11C.CDS.1869) or (Eggerthella_lenta_11C.CDS.1871 or Eggerthella_lenta_11C.CDS.1871_CDS) or (Eggerthella_lenta_11C.CDS.1870_CDS or Eggerthella_lenta_11C.CDS.1870) or (Eggerthella_lenta_11C.CDS.2594 or Eggerthella_lenta_11C.CDS.2594_CDS) or (Eggerthella_lenta_11C.CDS.1873 or Eggerthella_lenta_11C.CDS.1873_CDS) | -
L-alanyl-L-threonine transport via ABC system | L-alanyl-L-threonine [extracellular space] + ATP [cytosol] + H2O [cytosol] -> ADP [cytosol] + L-alanyl-L-threonine [cytosol] + H+ [cytosol] + phosphate [cytosol] | several | - | (Eggerthella_lenta_11C.CDS.1869 or Eggerthella_lenta_11C.CDS.1386 or Eggerthella_lenta_11C.CDS.1869_CDS or Eggerthella_lenta_11C.CDS.1386_CDS) or (Eggerthella_lenta_11C.CDS.1871_CDS or Eggerthella_lenta_11C.CDS.1871) or (Eggerthella_lenta_11C.CDS.1870 or Eggerthella_lenta_11C.CDS.1870_CDS) or (Eggerthella_lenta_11C.CDS.2594_CDS or Eggerthella_lenta_11C.CDS.2594) or (Eggerthella_lenta_11C.CDS.1873 or Eggerthella_lenta_11C.CDS.1873_CDS) | -
L-Alanine Reversible Transport via Proton Symport | L-alanine [extracellular space] + H+ [extracellular space] <-> L-alanine [cytosol] + H+ [cytosol] | several | - | - | -
Allatoin transport in via proton symport | Allantoin [extracellular space] + H+ [extracellular space] <-> Allantoin [cytosol] + H+ [cytosol] | several | - | Eggerthella_lenta_11C.CDS.2125_CDS or Eggerthella_lenta_11C.CDS.2125 or Eggerthella_lenta_11C.CDS.2440 or Eggerthella_lenta_11C.CDS.2440_CDS | -
L arginine transport in via proton symport | L-arginine [extracellular space] + H+ [extracellular space] -> L-arginine [cytosol] + H+ [cytosol] | several | - | - | -
Y+Lat2 Utilized Transport | L-arginine [extracellular space] + Ornithine [cytosol] <-> L-arginine [cytosol] + Ornithine [extracellular space] | several | - | Eggerthella_lenta_11C.CDS.939_CDS or Eggerthella_lenta_11C.CDS.299_CDS or Eggerthella_lenta_11C.CDS.1550_CDS or Eggerthella_lenta_11C.CDS.299 or Eggerthella_lenta_11C.CDS.2858_CDS or Eggerthella_lenta_11C.CDS.871_CDS or Eggerthella_lenta_11C.CDS.771 or Eggerthella_lenta_11C.CDS.871 or Eggerthella_lenta_11C.CDS.939 or Eggerthella_lenta_11C.CDS.2858 or Eggerthella_lenta_11C.CDS.1686 or Eggerthella_lenta_11C.CDS.771_CDS or Eggerthella_lenta_11C.CDS.3155 or Eggerthella_lenta_11C.CDS.1550 or Eggerthella_lenta_11C.CDS.3155_CDS or Eggerthella_lenta_11C.CDS.1686_CDS | -
L-asparagine reversible transport via proton symport | L-asparagine [extracellular space] + H+ [extracellular space] <-> L-asparagine [cytosol] + H+ [cytosol] | several | - | - | -
arsenite transport via diffusion | arsenite [extracellular space] <-> arsenite [cytosol] | several | - | Eggerthella_lenta_11C.CDS.834_CDS or Eggerthella_lenta_11C.CDS.834 | -
Arsenate transport via permease | arsenate [extracellular space] <-> arsenate [cytosol] | several | - | Eggerthella_lenta_11C.CDS.834_CDS or Eggerthella_lenta_11C.CDS.834 | -
Biotin transport via ABC system | ATP [cytosol] + Biotin [extracellular space] + H2O [cytosol] -> ADP [cytosol] + Biotin [cytosol] + H+ [cytosol] + phosphate [cytosol] | several | - | Eggerthella_lenta_11C.CDS.956_CDS or Eggerthella_lenta_11C.CDS.956 | -
Benzamide transport via proton symport | Benzamide [extracellular space] + H+ [extracellular space] <-> Benzamide [cytosol] + H+ [cytosol] | several | - | - | -
beta-glucuronidase reaction product export Benzoate | benzoate [cytosol] -> benzoate [extracellular space] | several | - | - | -
Calcium transport via proton antiport, irreversible | calcium(2+) [extracellular space] + H+ [cytosol] -> calcium(2+) [cytosol] + H+ [extracellular space] | several | - | - | -
Cob(1)alamin transport via ABC system | ATP [cytosol] + Cob(I)alamin [extracellular space] + H2O [cytosol] -> ADP [cytosol] + Cob(I)alamin [cytosol] + H+ [cytosol] + phosphate [cytosol] | several | 3.6.3.33 | unknown genes and (Eggerthella_lenta_11C.CDS.2283 or Eggerthella_lenta_11C.CDS.2283_CDS) | -
Cob(II)alamin transport via ABC system | ATP [cytosol] + Cob(II)alamin [extracellular space] + H2O [cytosol] -> ADP [cytosol] + Cob(II)alamin [cytosol] + H+ [cytosol] + phosphate [cytosol] | several | - | unknown gene and (Eggerthella_lenta_11C.CDS.2283 or Eggerthella_lenta_11C.CDS.2283_CDS) and unknown gene | -
cadmium transport out via ABC system | ATP [cytosol] + Cadmium [cytosol] + H2O [cytosol] -> ADP [cytosol] + Cadmium [extracellular space] + H+ [cytosol] + phosphate [cytosol] | several | 3.6.3.3, 3.6.3.46 | Eggerthella_lenta_11C.CDS.282_CDS or Eggerthella_lenta_11C.CDS.273_CDS or Eggerthella_lenta_11C.CDS.3150_CDS or Eggerthella_lenta_11C.CDS.2306_CDS or Eggerthella_lenta_11C.CDS.273 or Eggerthella_lenta_11C.CDS.3150 or Eggerthella_lenta_11C.CDS.282 or Eggerthella_lenta_11C.CDS.2306 | -
L-cysteinylglycine transport via ABC system | ATP [cytosol] + L-cysteinylglycine [extracellular space] + H2O [cytosol] -> ADP [cytosol] + L-cysteinylglycine [cytosol] + H+ [cytosol] + phosphate [cytosol] | several | - | (Eggerthella_lenta_11C.CDS.1869 or Eggerthella_lenta_11C.CDS.1386 or Eggerthella_lenta_11C.CDS.1869_CDS or Eggerthella_lenta_11C.CDS.1386_CDS) or (Eggerthella_lenta_11C.CDS.1871 or Eggerthella_lenta_11C.CDS.1871_CDS) or (Eggerthella_lenta_11C.CDS.1870_CDS or Eggerthella_lenta_11C.CDS.1870) or (Eggerthella_lenta_11C.CDS.2594_CDS or Eggerthella_lenta_11C.CDS.2594) or (Eggerthella_lenta_11C.CDS.1873 or Eggerthella_lenta_11C.CDS.1873_CDS) | -
choline transport via ABC system | ATP [cytosol] + Choline [extracellular space] + H2O [cytosol] -> ADP [cytosol] + Choline [cytosol] + H+ [cytosol] + phosphate [cytosol] | several | - | unknown genes and (Eggerthella_lenta_11C.CDS.1607_CDS or Eggerthella_lenta_11C.CDS.1607) and unknown gene | -
Choline ABC transport | ATP [cytosol] + Choline sulfate [extracellular space] + H2O [cytosol] -> ADP [cytosol] + Choline sulfate [cytosol] + H+ [cytosol] + phosphate [cytosol] | several | - | unknown gene and (Eggerthella_lenta_11C.CDS.1607 or Eggerthella_lenta_11C.CDS.1607_CDS) and unknown genes | -
CO2 Transporter via Diffusion | CO2 [extracellular space] <-> CO2 [cytosol] | several | - | - | -
cobalt transport in/out via permease (no H+) | Co2+ [cytosol] <-> Co2+ [extracellular space] | several | - | Eggerthella_lenta_11C.CDS.1935 or Eggerthella_lenta_11C.CDS.1935_CDS | -
L-carnitine transport via ABC system | ATP [cytosol] + L-Carnitine [extracellular space] + H2O [cytosol] -> ADP [cytosol] + L-Carnitine [cytosol] + H+ [cytosol] + phosphate [cytosol] | several | - | (Eggerthella_lenta_11C.CDS.1607_CDS or Eggerthella_lenta_11C.CDS.1607) and unknown genes | -
cytosine transport in via proton symport | cytosine [extracellular space] + H+ [extracellular space] -> cytosine [cytosol] + H+ [cytosol] | several | - | Eggerthella_lenta_11C.CDS.2440_CDS or Eggerthella_lenta_11C.CDS.2125_CDS or Eggerthella_lenta_11C.CDS.2440 or Eggerthella_lenta_11C.CDS.2125 | -
M-diaminopimelic acid ABC transport | meso-2,6-Diaminoheptanedioate [extracellular space] + ATP [cytosol] + H2O [cytosol] -> meso-2,6-Diaminoheptanedioate [cytosol] + ADP [cytosol] + H+ [cytosol] + phosphate [cytosol] | several | - | - | -
Digitoxin transport in via proton symport reversible | Digitoxin [extracellular space] + H+ [extracellular space] <-> Digitoxin [cytosol] + H+ [cytosol] | several | - | - | -
Digoxin transport in via proton symport reversible | Digoxin [extracellular space] + H+ [extracellular space] <-> Digoxin [cytosol] + H+ [cytosol] | several | - | - | -
20,22-Dihydrodigitoxin transport in via proton symport reversible | 20,22-Dihydrodigitoxin [extracellular space] + H+ [extracellular space] <-> 20,22-Dihydrodigitoxin [cytosol] + H+ [cytosol] | several | - | - | -
Dihydrodigoxin transport in via proton symport reversible | Dihydrodigoxin [extracellular space] + H+ [extracellular space] <-> Dihydrodigoxin [cytosol] + H+ [cytosol] | several | - | - | -
Dopa Transport by Ent4 | Dopamine [extracellular space] + H+ [extracellular space] <-> Dopamine [cytosol] + H+ [cytosol] | several | - | - | -
iron (II) transport via ABC system | ATP [cytosol] + Fe2+ [extracellular space] + H2O [cytosol] -> ADP [cytosol] + Fe2+ [cytosol] + H+ [cytosol] + phosphate [cytosol] | several | - | Eggerthella_lenta_11C.CDS.2838 or Eggerthella_lenta_11C.CDS.1208_CDS or Eggerthella_lenta_11C.CDS.2838_CDS or Eggerthella_lenta_11C.CDS.2177 or Eggerthella_lenta_11C.CDS.1208 or Eggerthella_lenta_11C.CDS.2177_CDS | -
iron (III) transport via ABC system | ATP [cytosol] + Fe3+ [extracellular space] + H2O [cytosol] -> ADP [cytosol] + Fe3+ [cytosol] + H+ [cytosol] + phosphate [cytosol] | several | 3.6.3.30 | - | -
Folate Transport via Proton Symport | Folate [extracellular space] + H+ [extracellular space] <-> Folate [cytosol] + H+ [cytosol] | several | - | - | -
formate transport in via proton symport | Formate [extracellular space] + H+ [extracellular space] <-> Formate [cytosol] + H+ [cytosol] | several | - | Eggerthella_lenta_11C.CDS.1101_CDS or Eggerthella_lenta_11C.CDS.1101 | -
fumarate irreversible transport via symport | Fumarate [extracellular space] + H+ [extracellular space] -> Fumarate [cytosol] + H+ [cytosol] | several | - | - | -
L-glutamine transport via ABC system | ATP [cytosol] + L-glutamine [extracellular space] + H2O [cytosol] -> ADP [cytosol] + L-glutamine [cytosol] + H+ [cytosol] + phosphate [cytosol] | several | 3.6.3.21 | (Eggerthella_lenta_11C.CDS.2425_CDS or Eggerthella_lenta_11C.CDS.2425) and unknown genes | -
4-aminobutyrate/glutamate antiport | 4-Aminobutanoate [cytosol] + L-glutamate [extracellular space] <-> 4-Aminobutanoate [extracellular space] + L-glutamate [cytosol] | several | - | Eggerthella_lenta_11C.CDS.3164_CDS or Eggerthella_lenta_11C.CDS.3164 | -
Glycyl-L-asparagine transport via ABC system | ATP [cytosol] + Glycyl-L-asparagine [extracellular space] + H2O [cytosol] -> ADP [cytosol] + Glycyl-L-asparagine [cytosol] + H+ [cytosol] + phosphate [cytosol] | several | - | (Eggerthella_lenta_11C.CDS.1386 or Eggerthella_lenta_11C.CDS.1869 or Eggerthella_lenta_11C.CDS.1869_CDS or Eggerthella_lenta_11C.CDS.1386_CDS) or (Eggerthella_lenta_11C.CDS.1871 or Eggerthella_lenta_11C.CDS.1871_CDS) or (Eggerthella_lenta_11C.CDS.1870 or Eggerthella_lenta_11C.CDS.1870_CDS) or (Eggerthella_lenta_11C.CDS.2594_CDS or Eggerthella_lenta_11C.CDS.2594) or (Eggerthella_lenta_11C.CDS.1873_CDS or Eggerthella_lenta_11C.CDS.1873) | -
Glycyl-L-aspartate transport via ABC system | ATP [cytosol] + Glycyl-L-aspartate [extracellular space] + H2O [cytosol] -> ADP [cytosol] + Glycyl-L-aspartate [cytosol] + H+ [cytosol] + phosphate [cytosol] | several | - | (Eggerthella_lenta_11C.CDS.1869_CDS or Eggerthella_lenta_11C.CDS.1869 or Eggerthella_lenta_11C.CDS.1386 or Eggerthella_lenta_11C.CDS.1386_CDS) or (Eggerthella_lenta_11C.CDS.1871 or Eggerthella_lenta_11C.CDS.1871_CDS) or (Eggerthella_lenta_11C.CDS.1870_CDS or Eggerthella_lenta_11C.CDS.1870) or (Eggerthella_lenta_11C.CDS.2594 or Eggerthella_lenta_11C.CDS.2594_CDS) or (Eggerthella_lenta_11C.CDS.1873_CDS or Eggerthella_lenta_11C.CDS.1873) | -
sn-Glycerol 3-phosphate transport via ABC system | ATP [cytosol] + Glycerol 3-phosphate [extracellular space] + H2O [cytosol] -> ADP [cytosol] + Glycerol 3-phosphate [cytosol] + H+ [cytosol] + phosphate [cytosol] | several | 3.6.3.20 | Eggerthella_lenta_11C.CDS.3035_CDS or Eggerthella_lenta_11C.CDS.3035 | -
Gly-Cys ABC transporter | ATP [cytosol] + Gly-Cys [extracellular space] + H2O [cytosol] -> ADP [cytosol] + Gly-Cys [cytosol] + H+ [cytosol] + phosphate [cytosol] | several | - | (Eggerthella_lenta_11C.CDS.1869 or Eggerthella_lenta_11C.CDS.1386 or Eggerthella_lenta_11C.CDS.1869_CDS or Eggerthella_lenta_11C.CDS.1386_CDS) or (Eggerthella_lenta_11C.CDS.1871_CDS or Eggerthella_lenta_11C.CDS.1871) or (Eggerthella_lenta_11C.CDS.1870 or Eggerthella_lenta_11C.CDS.1870_CDS) or (Eggerthella_lenta_11C.CDS.2594 or Eggerthella_lenta_11C.CDS.2594_CDS) or (Eggerthella_lenta_11C.CDS.1873 or Eggerthella_lenta_11C.CDS.1873_CDS) | -
Glycyl-L-glutamine transport via ABC system | ATP [cytosol] + Glycyl-L-glutamine [extracellular space] + H2O [cytosol] -> ADP [cytosol] + Glycyl-L-glutamine [cytosol] + H+ [cytosol] + phosphate [cytosol] | several | - | (Eggerthella_lenta_11C.CDS.1386_CDS or Eggerthella_lenta_11C.CDS.1869 or Eggerthella_lenta_11C.CDS.1386 or Eggerthella_lenta_11C.CDS.1869_CDS) or (Eggerthella_lenta_11C.CDS.1871_CDS or Eggerthella_lenta_11C.CDS.1871) or (Eggerthella_lenta_11C.CDS.1870 or Eggerthella_lenta_11C.CDS.1870_CDS) or (Eggerthella_lenta_11C.CDS.2594 or Eggerthella_lenta_11C.CDS.2594_CDS) or (Eggerthella_lenta_11C.CDS.1873_CDS or Eggerthella_lenta_11C.CDS.1873) | -
Glycyl-L-glutamate transport via ABC system | ATP [cytosol] + Glycyl-L-glutamate [extracellular space] + H2O [cytosol] -> ADP [cytosol] + Glycyl-L-glutamate [cytosol] + H+ [cytosol] + phosphate [cytosol] | several | - | (Eggerthella_lenta_11C.CDS.1386_CDS or Eggerthella_lenta_11C.CDS.1869 or Eggerthella_lenta_11C.CDS.1386 or Eggerthella_lenta_11C.CDS.1869_CDS) or (Eggerthella_lenta_11C.CDS.1871 or Eggerthella_lenta_11C.CDS.1871_CDS) or (Eggerthella_lenta_11C.CDS.1870_CDS or Eggerthella_lenta_11C.CDS.1870) or (Eggerthella_lenta_11C.CDS.2594_CDS or Eggerthella_lenta_11C.CDS.2594) or (Eggerthella_lenta_11C.CDS.1873_CDS or Eggerthella_lenta_11C.CDS.1873) | -
Transport of Glycylleucine by the Apical Pept1 Amino Acid Transporters | Glycylleucine [extracellular space] + H+ [extracellular space] -> Glycylleucine [cytosol] + H+ [cytosol] | several | - | (Eggerthella_lenta_11C.CDS.1386_CDS or Eggerthella_lenta_11C.CDS.1869 or Eggerthella_lenta_11C.CDS.1386 or Eggerthella_lenta_11C.CDS.1869_CDS) or (Eggerthella_lenta_11C.CDS.1871 or Eggerthella_lenta_11C.CDS.1871_CDS) or (Eggerthella_lenta_11C.CDS.1870_CDS or Eggerthella_lenta_11C.CDS.1870) or (Eggerthella_lenta_11C.CDS.2594_CDS or Eggerthella_lenta_11C.CDS.2594) or (Eggerthella_lenta_11C.CDS.1873_CDS or Eggerthella_lenta_11C.CDS.1873) | -
Glycyl-L-methionine transport via ABC system | ATP [cytosol] + Glycyl-L-methionine [extracellular space] + H2O [cytosol] -> ADP [cytosol] + Glycyl-L-methionine [cytosol] + H+ [cytosol] + phosphate [cytosol] | several | - | (Eggerthella_lenta_11C.CDS.1386_CDS or Eggerthella_lenta_11C.CDS.1869 or Eggerthella_lenta_11C.CDS.1386 or Eggerthella_lenta_11C.CDS.1869_CDS) or (Eggerthella_lenta_11C.CDS.1871 or Eggerthella_lenta_11C.CDS.1871_CDS) or (Eggerthella_lenta_11C.CDS.1870 or Eggerthella_lenta_11C.CDS.1870_CDS) or (Eggerthella_lenta_11C.CDS.2594_CDS or Eggerthella_lenta_11C.CDS.2594) or (Eggerthella_lenta_11C.CDS.1873_CDS or Eggerthella_lenta_11C.CDS.1873) | -
Glycyl-L-phenylalanine transport via ABC system | ATP [cytosol] + Glycylphenylalanine [extracellular space] + H2O [cytosol] -> ADP [cytosol] + Glycylphenylalanine [cytosol] + H+ [cytosol] + phosphate [cytosol] | several | - | (Eggerthella_lenta_11C.CDS.1869_CDS or Eggerthella_lenta_11C.CDS.1869 or Eggerthella_lenta_11C.CDS.1386 or Eggerthella_lenta_11C.CDS.1386_CDS) or (Eggerthella_lenta_11C.CDS.1871 or Eggerthella_lenta_11C.CDS.1871_CDS) or (Eggerthella_lenta_11C.CDS.1870_CDS or Eggerthella_lenta_11C.CDS.1870) or (Eggerthella_lenta_11C.CDS.2594_CDS or Eggerthella_lenta_11C.CDS.2594) or (Eggerthella_lenta_11C.CDS.1873_CDS or Eggerthella_lenta_11C.CDS.1873) | -
Glycyl-L-proline transport via ABC system | ATP [cytosol] + Glycylproline [extracellular space] + H2O [cytosol] -> ADP [cytosol] + Glycylproline [cytosol] + H+ [cytosol] + phosphate [cytosol] | several | - | (Eggerthella_lenta_11C.CDS.1869_CDS or Eggerthella_lenta_11C.CDS.1386 or Eggerthella_lenta_11C.CDS.1869 or Eggerthella_lenta_11C.CDS.1386_CDS) or (Eggerthella_lenta_11C.CDS.1871 or Eggerthella_lenta_11C.CDS.1871_CDS) or (Eggerthella_lenta_11C.CDS.1870_CDS or Eggerthella_lenta_11C.CDS.1870) or (Eggerthella_lenta_11C.CDS.2594 or Eggerthella_lenta_11C.CDS.2594_CDS) or (Eggerthella_lenta_11C.CDS.1873_CDS or Eggerthella_lenta_11C.CDS.1873) | -
Glycyl-L-tyrosine transport via ABC system | ATP [cytosol] + Glycyl-L-tyrosine [extracellular space] + H2O [cytosol] -> ADP [cytosol] + Glycyl-L-tyrosine [cytosol] + H+ [cytosol] + phosphate [cytosol] | several | - | (Eggerthella_lenta_11C.CDS.1386 or Eggerthella_lenta_11C.CDS.1869 or Eggerthella_lenta_11C.CDS.1869_CDS or Eggerthella_lenta_11C.CDS.1386_CDS) or (Eggerthella_lenta_11C.CDS.1871_CDS or Eggerthella_lenta_11C.CDS.1871) or (Eggerthella_lenta_11C.CDS.1870 or Eggerthella_lenta_11C.CDS.1870_CDS) or (Eggerthella_lenta_11C.CDS.2594 or Eggerthella_lenta_11C.CDS.2594_CDS) or (Eggerthella_lenta_11C.CDS.1873_CDS or Eggerthella_lenta_11C.CDS.1873) | -
H2O Transport via Diffusion | H2O [extracellular space] <-> H2O [cytosol] | several | - | - | -
hydrogen transport | Hydrogen [cytosol] <-> Hydrogen [extracellular space] | several | - | - | -
Heme transport via ABC system | ATP [cytosol] + H2O [cytosol] + Protoheme [extracellular space] -> ADP [cytosol] + H+ [cytosol] + Protoheme [cytosol] + phosphate [cytosol] | several | 3.6.3.41 | - | -
Mercury (Hg+2) ABC transporter | ATP [cytosol] + H2O [cytosol] + Hg2+ [cytosol] -> ADP [cytosol] + H+ [cytosol] + Hg2+ [extracellular space] + phosphate [cytosol] | several | - | Eggerthella_lenta_11C.CDS.282_CDS or Eggerthella_lenta_11C.CDS.3150_CDS or Eggerthella_lenta_11C.CDS.273_CDS or Eggerthella_lenta_11C.CDS.273 or Eggerthella_lenta_11C.CDS.2306_CDS or Eggerthella_lenta_11C.CDS.3150 or Eggerthella_lenta_11C.CDS.282 or Eggerthella_lenta_11C.CDS.2306 | -
Hypoxanthine Transport | Hypoxanthine [extracellular space] <-> Hypoxanthine [cytosol] | several | - | Eggerthella_lenta_11C.CDS.1527 or Eggerthella_lenta_11C.CDS.1527_CDS | -
L-isoleucine reversible transport via proton symport | H+ [extracellular space] + L-isoleucine [extracellular space] <-> H+ [cytosol] + L-isoleucine [cytosol] | several | - | Eggerthella_lenta_11C.CDS.221_CDS or Eggerthella_lenta_11C.CDS.221 | -
L-leucine reversible transport via proton symport | H+ [extracellular space] + L-leucine [extracellular space] <-> H+ [cytosol] + L-leucine [cytosol] | several | - | Eggerthella_lenta_11C.CDS.221 or Eggerthella_lenta_11C.CDS.221_CDS | -
L-Lactate Reversible Transport via Proton Symport | H+ [extracellular space] + L-lactate [extracellular space] <-> H+ [cytosol] + L-lactate [cytosol] | several | - | - | -
L-methionyl-L-alanine transport via ABC system | ATP [cytosol] + H2O [cytosol] + L-methionyl-L-alanine [extracellular space] -> ADP [cytosol] + H+ [cytosol] + L-methionyl-L-alanine [cytosol] + phosphate [cytosol] | several | - | (Eggerthella_lenta_11C.CDS.1869_CDS or Eggerthella_lenta_11C.CDS.1869 or Eggerthella_lenta_11C.CDS.1386 or Eggerthella_lenta_11C.CDS.1386_CDS) or (Eggerthella_lenta_11C.CDS.1871_CDS or Eggerthella_lenta_11C.CDS.1871) or (Eggerthella_lenta_11C.CDS.1870_CDS or Eggerthella_lenta_11C.CDS.1870) or (Eggerthella_lenta_11C.CDS.2594_CDS or Eggerthella_lenta_11C.CDS.2594) or (Eggerthella_lenta_11C.CDS.1873 or Eggerthella_lenta_11C.CDS.1873_CDS) | -
D-methionine transport via ABC system | ATP [cytosol] + H2O [cytosol] + D-Methionine [extracellular space] -> ADP [cytosol] + H+ [cytosol] + D-Methionine [cytosol] + phosphate [cytosol] | several | - | (Eggerthella_lenta_11C.CDS.2037 or Eggerthella_lenta_11C.CDS.2037_CDS) and unknown gene and (Eggerthella_lenta_11C.CDS.2039 or Eggerthella_lenta_11C.CDS.2039_CDS) | -
L-methionine S-oxide transport via ABC system | ATP [cytosol] + H2O [cytosol] + L-Methionine Sulfoxide [extracellular space] -> ADP [cytosol] + H+ [cytosol] + L-Methionine Sulfoxide [cytosol] + phosphate [cytosol] | several | - | (Eggerthella_lenta_11C.CDS.2039 or Eggerthella_lenta_11C.CDS.2039_CDS) and unknown gene and (Eggerthella_lenta_11C.CDS.2037_CDS or Eggerthella_lenta_11C.CDS.2037) | -
L-methionine R-oxide transport via ABC system | ATP [cytosol] + H2O [cytosol] + L-methionine-R-sulfoxide [extracellular space] -> ADP [cytosol] + H+ [cytosol] + L-methionine-R-sulfoxide [cytosol] + phosphate [cytosol] | several | - | (Eggerthella_lenta_11C.CDS.2039_CDS or Eggerthella_lenta_11C.CDS.2039) and unknown gene and (Eggerthella_lenta_11C.CDS.2037_CDS or Eggerthella_lenta_11C.CDS.2037) | -
L-methionine transport via ABC system | ATP [cytosol] + H2O [cytosol] + L-methionine [extracellular space] -> ADP [cytosol] + H+ [cytosol] + L-methionine [cytosol] + phosphate [cytosol] | several | - | (Eggerthella_lenta_11C.CDS.2039_CDS or Eggerthella_lenta_11C.CDS.2039) and unknown gene and (Eggerthella_lenta_11C.CDS.2037 or Eggerthella_lenta_11C.CDS.2037_CDS) | -
Menaquinone Secretion/ Uptake (Menaquinone 8) | Menaquinone 8 [cytosol] <-> Menaquinone 8 [extracellular space] | several | - | - | -
manganese transport in via proton symport | H+ [extracellular space] + Mn2+ [extracellular space] -> H+ [cytosol] + Mn2+ [cytosol] | several | - | Eggerthella_lenta_11C.CDS.3195 or Eggerthella_lenta_11C.CDS.3195_CDS or Eggerthella_lenta_11C.CDS.1618 or Eggerthella_lenta_11C.CDS.1618_CDS | -
Menaquinone 7 secretion | Menaquinone 7 [cytosol] -> Menaquinone 7 [extracellular space] | several | - | - | -
m-tyramine transport in via proton symport reversible | H+ [extracellular space] + m-Tyramine [extracellular space] <-> H+ [cytosol] + m-Tyramine [cytosol] | several | - | - | -
Sodium Proton Antiporter (H:Na Is 1:1) | H+ [extracellular space] + Sodium [cytosol] <-> H+ [cytosol] + Sodium [extracellular space] | several | - | (Eggerthella_lenta_11C.CDS.1943_CDS or Eggerthella_lenta_11C.CDS.861 or Eggerthella_lenta_11C.CDS.1943 or Eggerthella_lenta_11C.CDS.861_CDS) or (Eggerthella_lenta_11C.CDS.623 or Eggerthella_lenta_11C.CDS.1625_CDS or Eggerthella_lenta_11C.CDS.1974_CDS or Eggerthella_lenta_11C.CDS.623_CDS or Eggerthella_lenta_11C.CDS.1625 or Eggerthella_lenta_11C.CDS.1974) or ((Eggerthella_lenta_11C.CDS.1625 or Eggerthella_lenta_11C.CDS.1974 or Eggerthella_lenta_11C.CDS.1625_CDS or Eggerthella_lenta_11C.CDS.623 or Eggerthella_lenta_11C.CDS.1974_CDS or Eggerthella_lenta_11C.CDS.623_CDS) and unknown gene) | -
Transport of Ammonium ion | Ammonium [extracellular space] <-> Ammonium [cytosol] | several | 3.2.1.18 | - | -
NMN permease | NMN [extracellular space] -> NMN [cytosol] | several | - | - | -
nitrite transport in via proton symport, irreversible | H+ [extracellular space] + Nitrite [extracellular space] -> H+ [cytosol] + Nitrite [cytosol] | several | - | Eggerthella_lenta_11C.CDS.2869 or Eggerthella_lenta_11C.CDS.2869_CDS | -
nitrate transport in via proton symport | H+ [extracellular space] + Nitrate [extracellular space] -> H+ [cytosol] + Nitrate [cytosol] | several | - | Eggerthella_lenta_11C.CDS.2869 or Eggerthella_lenta_11C.CDS.2869_CDS | -
O2 transport in via diffusion | O2 [extracellular space] -> O2 [cytosol] | several | - | - | -
Octadecanoate transport via proton symport | H+ [extracellular space] + octadecanoate (n-C18:0) [extracellular space] -> H+ [cytosol] + octadecanoate (n-C18:0) [cytosol] | several | - | - | -
Lead (Pb+2) ABC transporter | ATP [cytosol] + H2O [cytosol] + Lead [cytosol] -> ADP [cytosol] + H+ [cytosol] + Lead [extracellular space] + phosphate [cytosol] | several | - | Eggerthella_lenta_11C.CDS.282 or Eggerthella_lenta_11C.CDS.2306 or Eggerthella_lenta_11C.CDS.282_CDS or Eggerthella_lenta_11C.CDS.273_CDS or Eggerthella_lenta_11C.CDS.3150_CDS or Eggerthella_lenta_11C.CDS.273 or Eggerthella_lenta_11C.CDS.2306_CDS or Eggerthella_lenta_11C.CDS.3150 | -
L-phenylalanine reversible transport via proton symport | H+ [extracellular space] + L-phenylalanine [extracellular space] <-> H+ [cytosol] + L-phenylalanine [cytosol] | several | - | - | -
phosphate transport via ABC system | ATP [cytosol] + H2O [cytosol] + phosphate [extracellular space] -> ADP [cytosol] + H+ [cytosol] + 2 phosphate [cytosol] | several | 3.6.3.27 | (Eggerthella_lenta_11C.CDS.1482_CDS or Eggerthella_lenta_11C.CDS.1482) and (Eggerthella_lenta_11C.CDS.1481 or Eggerthella_lenta_11C.CDS.1481_CDS) and (Eggerthella_lenta_11C.CDS.1479 or Eggerthella_lenta_11C.CDS.1479_CDS) and (Eggerthella_lenta_11C.CDS.1480 or Eggerthella_lenta_11C.CDS.1480_CDS) | -
PIt6b irreversible | H+ [extracellular space] + phosphate [extracellular space] -> H+ [cytosol] + phosphate [cytosol] | several | - | Eggerthella_lenta_11C.CDS.1511_CDS or Eggerthella_lenta_11C.CDS.2868_CDS or Eggerthella_lenta_11C.CDS.2868 or Eggerthella_lenta_11C.CDS.1511 | -
PIt7ir | 3 Sodium [extracellular space] + phosphate [extracellular space] -> 3 Sodium [cytosol] + phosphate [cytosol] | several | - | Eggerthella_lenta_11C.CDS.709 or Eggerthella_lenta_11C.CDS.709_CDS | -
Pantothenate sodium symporter | Sodium [extracellular space] + (R)-Pantothenate [extracellular space] -> Sodium [cytosol] + (R)-Pantothenate [cytosol] | several | - | Eggerthella_lenta_11C.CDS.579_CDS or Eggerthella_lenta_11C.CDS.579 | -
Diphosphate export via proton symport | H+ [cytosol] + Diphosphate [cytosol] -> H+ [extracellular space] + Diphosphate [extracellular space] | several | - | Eggerthella_lenta_11C.CDS.2868_CDS or Eggerthella_lenta_11C.CDS.1511_CDS or Eggerthella_lenta_11C.CDS.2868 or Eggerthella_lenta_11C.CDS.1511 | -
proline transporter | Sodium [extracellular space] + L-proline [extracellular space] <-> Sodium [cytosol] + L-proline [cytosol] | several | - | (Eggerthella_lenta_11C.CDS.1628_CDS or Eggerthella_lenta_11C.CDS.1628) or (Eggerthella_lenta_11C.CDS.1372_CDS or Eggerthella_lenta_11C.CDS.1372) | -
riboflavin transport in via proton symport reversible | H+ [extracellular space] + Riboflavin [extracellular space] <-> H+ [cytosol] + Riboflavin [cytosol] | several | - | Eggerthella_lenta_11C.CDS.1906 or Eggerthella_lenta_11C.CDS.782_CDS or Eggerthella_lenta_11C.CDS.782 or Eggerthella_lenta_11C.CDS.1906_CDS | -
L-serine reversible transport via proton symport | H+ [extracellular space] + L-serine [extracellular space] <-> H+ [cytosol] + L-serine [cytosol] | several | - | - | -
Siroheme transport via ABC system | ATP [cytosol] + H2O [cytosol] + Siroheme [extracellular space] -> ADP [cytosol] + H+ [cytosol] + phosphate [cytosol] + Siroheme [cytosol] | several | - | - | -
sulfate transport in via proton symport | H+ [extracellular space] + sulfate [extracellular space] <-> H+ [cytosol] + sulfate [cytosol] | several | - | Eggerthella_lenta_11C.CDS.251_CDS or Eggerthella_lenta_11C.CDS.251 | -
spermidine transport via ABC system | ATP [cytosol] + H2O [cytosol] + Spermidine [extracellular space] -> ADP [cytosol] + H+ [cytosol] + phosphate [cytosol] + Spermidine [cytosol] | several | 3.6.3.31 | - | -
succinate transport via proton symport | H+ [extracellular space] + Succinate [extracellular space] <-> H+ [cytosol] + Succinate [cytosol] | several | - | - | -
Thiamine Transport in via Proton Antiport | H+ [cytosol] + Thiamin [extracellular space] <-> H+ [extracellular space] + Thiamin [cytosol] | several | - | Eggerthella_lenta_11C.CDS.2440_CDS or Eggerthella_lenta_11C.CDS.2125 or Eggerthella_lenta_11C.CDS.2440 or Eggerthella_lenta_11C.CDS.2125_CDS | -
L-tryptophan reversible transport via proton symport | H+ [extracellular space] + L-tryptophan [extracellular space] <-> H+ [cytosol] + L-tryptophan [cytosol] | several | - | - | -
L-tyrosine reversible transport via proton symport | H+ [extracellular space] + L-tyrosine [extracellular space] <-> H+ [cytosol] + L-tyrosine [cytosol] | several | - | - | -
uracil transport in via proton symport | H+ [extracellular space] + uracil [extracellular space] -> H+ [cytosol] + uracil [cytosol] | several | - | (Eggerthella_lenta_11C.CDS.2125 or Eggerthella_lenta_11C.CDS.2440 or Eggerthella_lenta_11C.CDS.2125_CDS or Eggerthella_lenta_11C.CDS.2440_CDS) or (Eggerthella_lenta_11C.CDS.2180 or Eggerthella_lenta_11C.CDS.2180_CDS) | -
L-valine reversible transport via proton symport | H+ [extracellular space] + L-valine [extracellular space] <-> H+ [cytosol] + L-valine [cytosol] | several | - | Eggerthella_lenta_11C.CDS.221 or Eggerthella_lenta_11C.CDS.221_CDS | -
xanthine transport in via proton symport | H+ [extracellular space] + Xanthine [extracellular space] -> H+ [cytosol] + Xanthine [cytosol] | several | - | Eggerthella_lenta_11C.CDS.874 or Eggerthella_lenta_11C.CDS.874_CDS | -
Major Facilitator(MFS) TCDB:2.A.1.14.6 | Chloride [extracellular space] <-> Chloride [cytosol] | several | - | Eggerthella_lenta_11C.CDS.1740 or Eggerthella_lenta_11C.CDS.1740_CDS | -
Copper transport via ABC system | ATP [cytosol] + Cu2+ [extracellular space] + H2O [cytosol] -> ADP [cytosol] + Cu2+ [cytosol] + H+ [cytosol] + phosphate [cytosol] | several | 3.6.3.4 | Eggerthella_lenta_11C.CDS.3150_CDS or Eggerthella_lenta_11C.CDS.273_CDS or Eggerthella_lenta_11C.CDS.282_CDS or Eggerthella_lenta_11C.CDS.3150 or Eggerthella_lenta_11C.CDS.2306_CDS or Eggerthella_lenta_11C.CDS.273 or Eggerthella_lenta_11C.CDS.282 or Eggerthella_lenta_11C.CDS.2306 | -
Copper export via ATPase | ATP [cytosol] + Cu2+ [cytosol] + H2O [cytosol] -> ADP [cytosol] + Cu2+ [extracellular space] + H+ [cytosol] + phosphate [cytosol] | several | 3.6.3, 3.6.3.4 | Eggerthella_lenta_11C.CDS.2306_CDS or Eggerthella_lenta_11C.CDS.273 or Eggerthella_lenta_11C.CDS.3150 or Eggerthella_lenta_11C.CDS.282_CDS or Eggerthella_lenta_11C.CDS.3150_CDS or Eggerthella_lenta_11C.CDS.273_CDS or Eggerthella_lenta_11C.CDS.2306 or Eggerthella_lenta_11C.CDS.282 | -
H+/K+ Gastric/Non-Gastric P-ATPase And ABC ATPase | ATP [cytosol] + H2O [cytosol] + potassium [extracellular space] -> ADP [cytosol] + H+ [extracellular space] + potassium [cytosol] + phosphate [cytosol] | several | 3.6.3.10, 3.6.3.12 | (Eggerthella_lenta_11C.CDS.2933_CDS or Eggerthella_lenta_11C.CDS.2933) or (Eggerthella_lenta_11C.CDS.2932 or Eggerthella_lenta_11C.CDS.2932_CDS) or (Eggerthella_lenta_11C.CDS.2934 or Eggerthella_lenta_11C.CDS.2934_CDS) | -
potassium transport via uniport reversible (facilitated diffusion) | potassium [extracellular space] <-> potassium [cytosol] | several | - | - | -
potassium proton antiporter irreversible | H+ [extracellular space] + potassium [cytosol] -> H+ [cytosol] + potassium [extracellular space] | several | - | (Eggerthella_lenta_11C.CDS.2122_CDS or Eggerthella_lenta_11C.CDS.2122) or (Eggerthella_lenta_11C.CDS.1151 or Eggerthella_lenta_11C.CDS.1150 or Eggerthella_lenta_11C.CDS.1151_CDS or Eggerthella_lenta_11C.CDS.1150_CDS) | -
Zinc transport out via antiport | H+ [extracellular space] + potassium [extracellular space] + Zinc [cytosol] <-> H+ [cytosol] + potassium [cytosol] + Zinc [extracellular space] | several | - | - | -
magnesium transport via ABC system | ATP [cytosol] + H2O [cytosol] + magnesium [extracellular space] -> ADP [cytosol] + H+ [cytosol] + magnesium [cytosol] + phosphate [cytosol] | several | 3.6.3.2 | - | -
magnesium transport in/out via permease (no H+) | magnesium [cytosol] <-> magnesium [extracellular space] | several | - | Eggerthella_lenta_11C.CDS.1935 or Eggerthella_lenta_11C.CDS.1935_CDS | -

Genes: Eggerthella_lenta_11C.CDS.2283, Eggerthella_lenta_11C.CDS.2283_CDS, Eggerthella_lenta_11C.CDS.1386, Eggerthella_lenta_11C.CDS.1869, Eggerthella_lenta_11C.CDS.1869_CDS, Eggerthella_lenta_11C.CDS.1386_CDS, Eggerthella_lenta_11C.CDS.1871_CDS, Eggerthella_lenta_11C.CDS.1871, Eggerthella_lenta_11C.CDS.1870_CDS, Eggerthella_lenta_11C.CDS.1870, Eggerthella_lenta_11C.CDS.2594, Eggerthella_lenta_11C.CDS.2594_CDS, Eggerthella_lenta_11C.CDS.1873, Eggerthella_lenta_11C.CDS.1873_CDS, Eggerthella_lenta_11C.CDS.2125_CDS, Eggerthella_lenta_11C.CDS.2125, Eggerthella_lenta_11C.CDS.2440, Eggerthella_lenta_11C.CDS.2440_CDS, Eggerthella_lenta_11C.CDS.834_CDS, Eggerthella_lenta_11C.CDS.834, Eggerthella_lenta_11C.CDS.956_CDS, Eggerthella_lenta_11C.CDS.956, Eggerthella_lenta_11C.CDS.282_CDS, Eggerthella_lenta_11C.CDS.273_CDS, Eggerthella_lenta_11C.CDS.3150_CDS, Eggerthella_lenta_11C.CDS.2306_CDS, Eggerthella_lenta_11C.CDS.273, Eggerthella_lenta_11C.CDS.3150, Eggerthella_lenta_11C.CDS.282, Eggerthella_lenta_11C.CDS.2306, Eggerthella_lenta_11C.CDS.1607_CDS, Eggerthella_lenta_11C.CDS.1607, Eggerthella_lenta_11C.CDS.1935, Eggerthella_lenta_11C.CDS.1935_CDS, Eggerthella_lenta_11C.CDS.2838, Eggerthella_lenta_11C.CDS.1208_CDS, Eggerthella_lenta_11C.CDS.2838_CDS, Eggerthella_lenta_11C.CDS.2177, Eggerthella_lenta_11C.CDS.1208, Eggerthella_lenta_11C.CDS.2177_CDS, Eggerthella_lenta_11C.CDS.1101_CDS, Eggerthella_lenta_11C.CDS.1101, Eggerthella_lenta_11C.CDS.2425_CDS, Eggerthella_lenta_11C.CDS.2425, Eggerthella_lenta_11C.CDS.3164_CDS, Eggerthella_lenta_11C.CDS.3164, Eggerthella_lenta_11C.CDS.3035_CDS, Eggerthella_lenta_11C.CDS.3035, Eggerthella_lenta_11C.CDS.2933_CDS, Eggerthella_lenta_11C.CDS.2933, Eggerthella_lenta_11C.CDS.2932, Eggerthella_lenta_11C.CDS.2932_CDS, Eggerthella_lenta_11C.CDS.2934, Eggerthella_lenta_11C.CDS.2934_CDS, Eggerthella_lenta_11C.CDS.1527, Eggerthella_lenta_11C.CDS.1527_CDS, Eggerthella_lenta_11C.CDS.221_CDS, Eggerthella_lenta_11C.CDS.221, Eggerthella_lenta_11C.CDS.2122_CDS, Eggerthella_lenta_11C.CDS.2122, Eggerthella_lenta_11C.CDS.1151, Eggerthella_lenta_11C.CDS.1150, Eggerthella_lenta_11C.CDS.1151_CDS, Eggerthella_lenta_11C.CDS.1150_CDS, Eggerthella_lenta_11C.CDS.2037, Eggerthella_lenta_11C.CDS.2037_CDS, Eggerthella_lenta_11C.CDS.2039, Eggerthella_lenta_11C.CDS.2039_CDS, Eggerthella_lenta_11C.CDS.3195, Eggerthella_lenta_11C.CDS.3195_CDS, Eggerthella_lenta_11C.CDS.1618, Eggerthella_lenta_11C.CDS.1618_CDS, Eggerthella_lenta_11C.CDS.1943_CDS, Eggerthella_lenta_11C.CDS.861, Eggerthella_lenta_11C.CDS.1943, Eggerthella_lenta_11C.CDS.861_CDS, Eggerthella_lenta_11C.CDS.623, Eggerthella_lenta_11C.CDS.1625_CDS, Eggerthella_lenta_11C.CDS.1974_CDS, Eggerthella_lenta_11C.CDS.623_CDS, Eggerthella_lenta_11C.CDS.1625, Eggerthella_lenta_11C.CDS.1974, Eggerthella_lenta_11C.CDS.2869, Eggerthella_lenta_11C.CDS.2869_CDS, Eggerthella_lenta_11C.CDS.1482_CDS, Eggerthella_lenta_11C.CDS.1482, Eggerthella_lenta_11C.CDS.1481, Eggerthella_lenta_11C.CDS.1481_CDS, Eggerthella_lenta_11C.CDS.1479, Eggerthella_lenta_11C.CDS.1479_CDS, Eggerthella_lenta_11C.CDS.1480, Eggerthella_lenta_11C.CDS.1480_CDS, Eggerthella_lenta_11C.CDS.1511_CDS, Eggerthella_lenta_11C.CDS.2868_CDS, Eggerthella_lenta_11C.CDS.2868, Eggerthella_lenta_11C.CDS.1511, Eggerthella_lenta_11C.CDS.709, Eggerthella_lenta_11C.CDS.709_CDS, Eggerthella_lenta_11C.CDS.579_CDS, Eggerthella_lenta_11C.CDS.579, Eggerthella_lenta_11C.CDS.1628_CDS, Eggerthella_lenta_11C.CDS.1628, Eggerthella_lenta_11C.CDS.1372_CDS, Eggerthella_lenta_11C.CDS.1372, Eggerthella_lenta_11C.CDS.1906, Eggerthella_lenta_11C.CDS.782_CDS, Eggerthella_lenta_11C.CDS.782, Eggerthella_lenta_11C.CDS.1906_CDS, Eggerthella_lenta_11C.CDS.251_CDS, Eggerthella_lenta_11C.CDS.251, Eggerthella_lenta_11C.CDS.2180, Eggerthella_lenta_11C.CDS.2180_CDS, Eggerthella_lenta_11C.CDS.874, Eggerthella_lenta_11C.CDS.874_CDS, Eggerthella_lenta_11C.CDS.939_CDS, Eggerthella_lenta_11C.CDS.299_CDS, Eggerthella_lenta_11C.CDS.1550_CDS, Eggerthella_lenta_11C.CDS.299, Eggerthella_lenta_11C.CDS.2858_CDS, Eggerthella_lenta_11C.CDS.871_CDS, Eggerthella_lenta_11C.CDS.771, Eggerthella_lenta_11C.CDS.871, Eggerthella_lenta_11C.CDS.939, Eggerthella_lenta_11C.CDS.2858, Eggerthella_lenta_11C.CDS.1686, Eggerthella_lenta_11C.CDS.771_CDS, Eggerthella_lenta_11C.CDS.3155, Eggerthella_lenta_11C.CDS.1550, Eggerthella_lenta_11C.CDS.3155_CDS, Eggerthella_lenta_11C.CDS.1686_CDS, Eggerthella_lenta_11C.CDS.1740, Eggerthella_lenta_11C.CDS.1740_CDS